L-ascorbate biosynthesis in Gossypium tomentosum

Class: Cofactor biosynthesis. Proteins placed by automatic annotation (unreviewed entries).

Member: L-gulonolactone oxidase (EC 1.1.3.8). Genes: ES332_D07G029000v1 (A0A5D2K231), ES332_A12G134900v1 (A0A5D2MW93), ES332_A12G135100v1 (A0A5D2MWI5)
  L-gulono-1,4-lactone + O2 = L-ascorbate + H2O2 + H(+) [RHEA:32363]
Other members. Genes: ES332_D11G384900v1 (A0A5D2IWM6), ES332_A11G368800v1 (A0A5D2NJH4)
